D-glucarate degradation in Oryzicola mucosus

Class: Carbohydrate acid metabolism. Proteins placed by automatic annotation (unreviewed entries).

Sub-pathway: 2,5-dioxopentanoate from D-glucarate
Step 2 of 2: 5-dehydro-4-deoxyglucarate dehydratase (EC 4.2.1.41). Genes: kdgD (ICI42_21200, A0A8J6PXL8)
  5-dehydro-4-deoxy-D-glucarate + H(+) = 2,5-dioxopentanoate + CO2 + H2O [RHEA:24608]
